Organism: Pulveribacter suum. Proteins placed by automatic annotation (unreviewed entries).

Sub-pathway: glutathione from L-cysteine and L-glutamate
Step 1 of 2: glutamate--cysteine ligase (EC 6.3.2.2). Genes: gshA (C7H73_07320, A0A2P1NKB5)
  L-cysteine + L-glutamate + ATP = gamma-L-glutamyl-L-cysteine + ADP + phosphate + H(+) [RHEA:13285]
Step 2 of 2: glutathione synthase (EC 6.3.2.3). Genes: gshB (C7H73_03165, A0A2P1NI83)
  gamma-L-glutamyl-L-cysteine + glycine + ATP = glutathione + ADP + phosphate + H(+) [RHEA:13557]

Pathway: glutathione biosynthesis (sulfur metabolism) in Pulveribacter suum.
